Organism: Lupinus albus
Source: MapMan bin assignment (PLAZA 5.0)

Genes assigned to this bin (3):
- Lalb_Chr01g0007661
- Lalb_Chr03g0032281
- Lalb_Chr18g0049111

MapMan bin: Chromatin organisation > post-translational histone modification > histone lysine methylation > COMPASS histone trimethylation complex > component RBL
Identifier: 12.3.3.1.2
Parent bin: Chromatin organisation > post-translational histone modification > histone lysine methylation > COMPASS histone trimethylation complex
